Protoporphyrin-IX biosynthesis in Slackia exigua ATCC 700122

Class: Porphyrin-containing compound metabolism. Proteins placed by automatic annotation (unreviewed entries).

Sub-pathway: 5-aminolevulinate from L-glutamyl-tRNA(Glu)
Step 1 of 2: glutamyl-tRNA reductase (EC 1.2.1.70). Genes: hemA (HMPREF0762_00313, D0WET1)
  (S)-4-amino-5-oxopentanoate + tRNA(Glu) + NADP(+) = L-glutamyl-tRNA(Glu) + NADPH + H(+) [RHEA:12344]
Step 2 of 2: glutamate-1-semialdehyde 2,1-aminomutase (EC 5.4.3.8). Genes: hemL (HMPREF0762_00307, D0WES5)
  (S)-4-amino-5-oxopentanoate = 5-aminolevulinate [RHEA:14265]

Sub-pathway: coproporphyrinogen-III from 5-aminolevulinate
Step 1 of 4: porphobilinogen synthase (EC 4.2.1.24). Genes: hemB (HMPREF0762_00309, D0WES7)
  2 5-aminolevulinate = porphobilinogen + 2 H2O + H(+) [RHEA:24064]
